Pathway: Glycerophospholipid metabolism - Methylomusa anaerophila
KEGG pathway mana00564
Organism: Methylomusa anaerophila (Prokaryotes > Bacteria > other Bacillota > Methylomusa)
The steps and any description are KEGG's general ones. This genome's genes are matched to them by orthology.
Class: Metabolism > Lipid metabolism

Reactions
- 1,2-Diacyl-sn-glycerol => Phosphatidate. ATP + 1,2-Diacyl-sn-glycerol <=> ADP + Phosphatidate (R02240, EC 2.7.1.107). Catalysed by diacylglycerol kinase (ATP): dagK (MAMMFC1_01189).
- Phosphatidylcholine => Choline phosphate + 1,2-Diacyl-sn-glycerol. Phosphatidylcholine + H2O <=> 1,2-Diacyl-sn-glycerol + Choline phosphate (R01312, EC 3.1.4.3). Catalysed by phospholipase C: MAMMFC1_01916.
- sn-Glycerol 3-phosphate <=> Glycerone phosphate. sn-Glycerol 3-phosphate + NAD+ <=> Glycerone phosphate + NADH + H+ (R00842, EC 1.1.1.94). Catalysed by glycerol-3-phosphate dehydrogenase (NAD(P)+): gpsA (MAMMFC1_03689).
- 1-Acyl-sn-glycerol 3-phosphate => Phosphatidate. Phosphatidate + CoA <=> 1-Acyl-sn-glycerol 3-phosphate + Acyl-CoA (R02241, EC 2.3.1.51). Catalysed by 1-acyl-sn-glycerol-3-phosphate acyltransferase: plsC (MAMMFC1_03679).
- sn-Glycerol 3-phosphate <=> Glycerone phosphate. sn-Glycerol 3-phosphate + NADP+ <=> Glycerone phosphate + NADPH + H+ (R00844, EC 1.1.1.94). Catalysed by glycerol-3-phosphate dehydrogenase (NAD(P)+): gpsA.
- sn-Glycerol 3-phosphate => 1-Acyl-sn-glycerol 3-phosphate. Acyl phosphate + sn-Glycerol 3-phosphate <=> 1-Acyl-sn-glycerol 3-phosphate + Orthophosphate (R12241, EC 2.3.1.275). Catalysed by acyl phosphate:glycerol-3-phosphate acyltransferase: plsY (MAMMFC1_03688).
- Phosphatidylethanolamine => Ethanolamine phosphate + 1,2-Diacyl-sn-glycerol. Phosphatidylethanolamine + H2O <=> 1,2-Diacyl-sn-glycerol + Ethanolamine phosphate (R02052, EC 3.1.4.3). Catalysed by phospholipase C: MAMMFC1_01916.
- Phosphatidylglycerol => 1,2-Diacyl-sn-glycerol + 1,2-Diacyl-sn-glycerol. Phosphatidylglycerol + H2O <=> 1,2-Diacyl-sn-glycerol + sn-Glycerol 3-phosphate (R02027, EC 3.1.4.3). Catalysed by phospholipase C: MAMMFC1_01916.

Compounds on the reference map, across all species
Acyl-CoA; L-Serine; Acetaldehyde; sn-Glycerol 3-phosphate; Glycerone phosphate; Choline; Phosphatidylcholine; Ethanolamine; CDP-diacylglycerol; CDP-choline; Phosphatidylglycerol; Ethanolamine phosphate; Phosphatidylethanolamine; Phosphatidate; CDP-glycerol; CDP-ethanolamine; Choline phosphate; sn-Glycerol 1-phosphate; 1,2-Diacyl-sn-glycerol; sn-Glycero-3-phosphocholine; 1-Acyl-sn-glycerol 3-phosphate; 1-Phosphatidyl-D-myo-inositol; N-Methylethanolamine phosphate; sn-Glycero-3-phosphoethanolamine; Phosphatidyl-N-methylethanolamine; Acetylcholine; Phosphatidylserine; Acylglycerone phosphate; 1-Acylglycerophosphoinositol; L-Serine-phosphoethanolamine; Phosphatidylglycerophosphate; 2-Acyl-sn-glycerol 3-phosphate; 1-Acyl-sn-glycero-3-phosphocholine; 2-Acyl-sn-glycero-3-phosphocholine; Phosphatidyl-N-dimethylethanolamine; 1-Acyl-sn-glycero-3-phosphoethanolamine; 3-(O-Geranylgeranyl)-sn-glycerol 1-phosphate; 2,3-Bis-(O-geranylgeranyl)-sn-glycerol 1-phosphate; 2-Acyl-sn-glycero-3-phosphoethanolamine; 2-Acyl-sn-glycero-3-phosphoserine; Aminoacyl-phosphatidylglycerol; Cardiolipin; Triethanolamine; Diethanolamine; Phosphodimethylethanolamine; CDP-2,3-bis-(O-geranylgeranyl)-sn-glycerol; 1-Acyl-sn-glycero-3-phosphoserine; 1-Acyl-sn-glycero-3-phosphoglycerol; Monolysocardiolipin; Diacylglycerylhomoserine; Diacylglyceryl-N,N,N-trimethylhomoserine; 2,3-Bis-(O-geranylgeranyl)-sn-glycero-1-phospho-L-serine; 2,3-Bis-(O-phytanyl)-sn-glycerol 1-phosphate; Heptaprenylglyceryl phosphate; Heptaprenylglycerol; Diacetylheptaprenylglycerol

Modules complete in this genome
- Phosphatidylethanolamine (PE) biosynthesis, PA => PS => PE (M00093)

Related pathways
- Glycolysis / Gluconeogenesis; Glycine, serine and threonine metabolism; Glycerolipid metabolism; Inositol phosphate metabolism; Pyruvate metabolism
